One subsystem of 244447 (GEMsforTrophicLevels), a genome-scale metabolic model of Cynoglossus semilaevis: 19 reactions and 11 genes.

reaction | equation | compartment | EC | gene rule | PMID
HMR_4715 | ATP + pantetheine => ADP + H+ + phosphopantetheine | mitochondria | 2.7.1.33, 2.7.1.34 | pank1a or pank2 or pank4 | 13163064, 15105273, 15659606
HMR_4499 | H+ + mitoApo-[ACP] + phosphopantetheine => H2O + mitoACP | mitochondria | 3.1.4.14 | - | 5553404, 5671058
HMR_4734 | ATP + H+ + phosphopantetheine => dephospho-CoA + PPi | mitochondria | 2.7.7.3 | coasy | 11923312, 11994049, 13163064, 15893380
HMR_4058 | ATP + dephospho-CoA => ADP + CoA + H+ | mitochondria | 2.7.1.24 | coasy | 11923312, 11994049, 13163064, 15893380
HMR_4718 | ATP + pantothenate => ADP + D-4-phosphopantothenate + H+ | cytosol | 2.7.1.33 | pank1a or pank2 or pank4 | 10625688, 11923312, 13630913, 15105273, 15659606, 15893380, 16040613, 17242360, 2995137, 2999132, 4337331, 7084227
HMR_4723 | CTP + cysteine + D-4-phosphopantothenate => (R)-4-phosphopantothenoyl-cysteine + CMP + H+ + PPi | cytosol | 6.3.2.5 | ppcs | 11923312, 12906824, 15893380
HMR_4725 | (R)-4-phosphopantothenoyl-cysteine + H+ => CO2 + phosphopantetheine | cytosol | 4.1.1.36 | ppcdc | 11923312, 13630913, 15893380, 4459135, 6061681
HMR_4727 | ATP + H+ + phosphopantetheine <=> dephospho-CoA + PPi | cytosol | 2.7.7.3 | coasy | 11923312, 11994049, 13163064, 15893380
HMR_3871 | ATP + dephospho-CoA => ADP + CoA + H+ | cytosol | 2.7.1.24 | coasy | 11923312, 11994049, 13163064, 15893380
HMR_4732 | dephospho-CoA + H2O => AMP + 2 H+ + phosphopantetheine | cytosol | 3.6.1.9 | enpp1 | 11579996, 11946484
HMR_8792 | H2O + phosphopantetheine => pantetheine + Pi | cytosol | - | - | -
HMR_4714 | ATP + pantetheine => ADP + H+ + phosphopantetheine | cytosol | 2.7.1.33, 2.7.1.34 | pank1a or pank2 or pank4 | 13163064, 15105273, 15659606
HMR_4730 | (R)-4-phosphopantothenoyl-cysteine + ADP + H+ <=> ATP + N-pantothenoylcysteine | cytosol | 2.7.1.33 | pank1a or pank2 or pank4 | 10625688, 13630913, 15105273, 15659606, 16040613
HMR_4716 | H+ + N-pantothenoylcysteine => CO2 + pantetheine | cytosol | 4.1.1.30 | LOC103384209 or LOC103393651 | 13163064
HMR_4731 | (R)-4-phosphopantothenoyl-cysteine + ADP + H+ <=> ATP + N-pantothenoylcysteine | mitochondria | 2.7.1.33 | pank1a or pank2 or pank4 | 10625688, 13630913, 15105273, 15659606, 16040613
HMR_4733 | (R)-4-phosphopantothenoyl-cysteine + H+ => CO2 + phosphopantetheine | mitochondria | 4.1.1.36 | ppcdc | 11923312, 13630913, 15893380, 4459135, 6061681
HMR_7731 | CoA + H2O => dephospho-CoA + Pi | lysosome | 3.1.3.2 | acp2 | -
HMR_4498 | [ACP] + H2O => apo-[ACP] + H+ + phosphopantetheine | cytosol | 3.1.4.14 | - | 220505, 5671058
HMR_4500 | apo-[ACP] + CoA => [ACP] + H+ + PAP | cytosol | 2.7.8.- | aasdhppt | 12815048, 4561013

Subsystem: Pantothenate and CoA biosynthesis